L-cysteine biosynthesis in Pangasianodon hypophthalmus

Class: Amino-acid biosynthesis. Proteins placed by automatic annotation (unreviewed entries).

Sub-pathway: L-cysteine from L-homocysteine and L-serine
Step 1 of 2: cystathionine beta-synthase (EC 4.2.1.22). Genes: PHYPO_G00152250 (A0A5N5K126), PHYPO_G00209700 (A0A5N5PDN9)
  L-homocysteine + L-serine = L,L-cystathionine + H2O [RHEA:10112]
Step 2 of 2: cystathionine gamma-lyase (EC 4.4.1.1); homocysteine desulfhydrase (EC 4.4.1.2). Genes: PHYPO_G00099890 (A0A5N5PWC1)
  L,L-cystathionine + H2O = 2-oxobutanoate + L-cysteine + NH4(+) [RHEA:14005]
  L-homoserine = 2-oxobutanoate + NH4(+) [RHEA:24923]
  L-homocysteine + H2O = 2-oxobutanoate + hydrogen sulfide + NH4(+) + H(+) [RHEA:14501]
  L-cysteine + H2O = hydrogen sulfide + pyruvate + NH4(+) + H(+) [RHEA:24931]
  L-selenocystathionine + H2O = L-selenocysteine + 2-oxobutanoate + NH4(+) [RHEA:31151]
